Organism: Rattus norvegicus (translated from human by orthology)
Evidence: text mining, prediction, high-throughput screens or automatic expansion of pathway diagrams; not curated as such by hand

Text-mined or predicted regulation:
- Nr3c2 induces transcription of [this gene product] [ExTRI; PMID 24026182]
- Transcription factors without a cited paper, each regulates transcription of [this gene product]: A0A8I5ZMQ8, A6IHU9, E2f4, Esr1, Ets1, Hnf4a, Mitf, Prdm14, Spi1, Tal1, Tfap2c, Tp53 [PAZAR, DoRothEA confidence D]; A6HID6, A6JXS1, Cdx2, Elf3, Foxp1, Gata6, Hhex, Hnf1b, Klf6, Kmt2a, Mnt, Pou4f2 [ReMap, DoRothEA confidence D]; Foxa1, Gata2, Gata3 [PAZAR, ReMap, DoRothEA confidence B]; Rad21 [ENCODE-proximal]; Runx3 [HOCOMOCO, ReMap, DoRothEA confidence C]

Target: Mllt3
Identifier: A0A8I5ZRB6